L-glutamine biosynthesis I

Organism: Oryza nivara
Source: OnivaraCyc enzyme list, placed on PMN pathways by enzyme name (computationally predicted pathway/genome database)

Identifier: GLNSYN-PWY
Synonyms: L-glutamine - L-glutamate pathway
Pathway class: Ammonia Assimilation; L-glutamine Biosynthesis
Part of: ammonia assimilation cycle I
Linked pathways: L-glutamate -> L-glutamate Biosynthesis
Evidence in the reference record: experimental

Summary (from the reference record of this pathway):
In addition to be a building block for protein synthesis, glutamine, along with glutamate, asparagine, and aspartate are used to transport nitrogen through out the plant, and they represent 70% total free amino acids in Arabidopsis. Nitrogen is first assimilated from the soil into glutamine and glutamate via glutamine synthetase and glutamate synthase, and later into aspartate and asparagine via aspartate aminotransferase and asparagine synthetase. Plants have two types of glutamine synthetase isoenzymes: one located in the cytosol (GS1) and the other in the chloroplast (GS2). The Arabidopsis GS1 is encoded by a small family of five genes, whereas GS2 is encoded by a single gene. GS1 is the major form of glutamine synthetase detected in the root. In leaves, both GS1 and GS2 are abundant. GS1 is induced by sucrose. GS2 is induced by light (indeed phytochrome) and sucrose. The sucrose-inductions of GS1 and GS2 are at both mRNA and enzyme activity levels. In contrast, amino acids (aspartate, asparagine, glutamate and glutamine) were shown to have an antagonistic effect on the sucrose-induction of GS1 and GS2. Thus, the metabolic regulation of GS1 and GS2 in plant is controlled by the relative ratio of carbon versus nitrogen[PMID 10482686].

Steps:
1. ammonium + L-glutamate + ATP => H+ + L-glutamine + ADP + phosphate (EC 6.3.1.2; GLUTAMINESYN-RXN)
   enzyme: glutamine synthetase, encoded by ONIVA06G01100, ONIVA04G26720, ONIVA10G11450, ONIVA03G33060, ONIVA01G37870

Genes (5): ONIVA06G01100, ONIVA04G26720, ONIVA10G11450, ONIVA03G33060, ONIVA01G37870
